RNA biosynthesis > transcriptional regulation > AP2/ERF  transcription factor superfamily > transcription factor (AP2)
Medicago truncatula, MapMan bin assignment (PLAZA 5.0)

Identifier: 15.5.7.3
Parent bin: RNA biosynthesis > transcriptional regulation > AP2/ERF  transcription factor superfamily

Genes assigned to this bin (29):
- Medtr4g065370
- Medtr8g468920
- Medtr8g020510
- Medtr8g044040
- Medtr3g103460
- Medtr4g007770
- Medtr4g097520
- Medtr4g127930
- Medtr7g061190
- Medtr7g091390
- Medtr6g011490
- Medtr8g068510
- Medtr4g061200
- Medtr2g460730
- Medtr2g093060
- Medtr7g009410
- Medtr5g015070
- Medtr7g060560
- Medtr8g044070
- Medtr5g031880
- Medtr4g130270
- Medtr7g080460
- Medtr5g016810
- Medtr4g094868
- Medtr3g090510
- Medtr2g098180
- Medtr1g017400
- Medtr1g049140
- Medtr7g100590
